Molybdopterin biosynthesis in Claviceps purpurea 20.1

Class: Cofactor biosynthesis. Proteins placed by automatic annotation (unreviewed entries).

Member: molybdopterin synthase (EC 2.8.1.12). Genes: cnxH (CPUR_04705, M1W738)
  2 [molybdopterin-synthase sulfur-carrier protein]-C-terminal-Gly-aminoethanethioate + cyclic pyranopterin phosphate + H2O = molybdopterin + 2 [molybdopterin-synthase sulfur-carrier protein]-C-terminal Gly-Gly + 2 H(+) [RHEA:26333]
Member: molybdopterin molybdotransferase (EC 2.10.1.1); molybdopterin adenylyltransferase (EC 2.7.7.75). Genes: CPUR_05358 (M1W827)
  adenylyl-molybdopterin + molybdate = Mo-molybdopterin + AMP + H(+) [RHEA:35047]
  molybdopterin + ATP + H(+) = adenylyl-molybdopterin + diphosphate [RHEA:31331]
Member: molybdopterin-synthase adenylyltransferase (EC 2.7.7.80); molybdopterin synthase sulfurtransferase (EC 2.8.1.11). Genes: uba4 (CPUR_00222, M1W4J7)
  [molybdopterin-synthase sulfur-carrier protein]-C-terminal Gly-Gly + ATP + H(+) = [molybdopterin-synthase sulfur-carrier protein]-C-terminal Gly-Gly-AMP + diphosphate [RHEA:43616]
  [molybdopterin-synthase sulfur-carrier protein]-C-terminal Gly-Gly-AMP + S-sulfanyl-L-cysteinyl-[cysteine desulfurase] + AH2 = [molybdopterin-synthase sulfur-carrier protein]-C-terminal-Gly-aminoethanethioate + L-cysteinyl-[cysteine desulfurase] + A + AMP + 2 H(+) [RHEA:48612]
Member: cyclic pyranopterin monophosphate synthase (EC 4.6.1.17); GTP 3',8-cyclase (EC 4.1.99.22). Genes: CPUR_07628 (M1VY33)
  (8S)-3',8-cyclo-7,8-dihydroguanosine 5'-triphosphate = cyclic pyranopterin phosphate + diphosphate [RHEA:49580]
  GTP + AH2 + S-adenosyl-L-methionine = (8S)-3',8-cyclo-7,8-dihydroguanosine 5'-triphosphate + 5'-deoxyadenosine + L-methionine + A + H(+) [RHEA:49576]
